Organism: Athelia psychrophila. Proteins placed by automatic annotation (unreviewed entries).

Sub-pathway: protein N(6)-(lipoyl)lysine from lipoate
Step 1 of 2: lipoate--protein ligase (EC 6.3.1.20). Genes: FIBSPDRAFT_825553 (A0A166K5F2)
  L-lysyl-[lipoyl-carrier protein] + (R)-lipoate + ATP = N(6)-[(R)-lipoyl]-L-lysyl-[lipoyl-carrier protein] + AMP + diphosphate + H(+) [RHEA:49288]

Pathway: protein lipoylation via exogenous pathway (protein modification) in Athelia psychrophila.
